Membrane Metabolism in Legionella norrlandica LEGN
Subsystem of EMBL GEMs Legionella norrlandica LEGN, a genome-scale metabolic model of Legionella norrlandica LEGN. It holds 10 reactions and 3 genes.
The model file names no subsystems; reactions are grouped by the subsystem or pathway that their identifiers have in BiGG, VMH, KEGG or MetaCyc, so a group may be only a fragment of its pathway.

1. FASm220
   3 H+ + (S)-Methylmalonyl-CoA + 2 NADPH + Arachidic acid -> CO2 + CoA + H2O + 2 NADP+ + Methyl behenic acid  (cytosol)
   Genes: WP_052117659.1

2. FASm240
   3 H+ + (S)-Methylmalonyl-CoA + 2 NADPH + Methyl behenic acid -> CO2 + CoA + H2O + 2 NADP+ + Dimethyl lignoceric acid  (cytosol)
   Genes: WP_052117659.1

3. FASm260
   3 H+ + (S)-Methylmalonyl-CoA + 2 NADPH + Dimethyl lignoceric acid -> CO2 + CoA + H2O + 2 NADP+ + Tri-methyl hexacosanoate  (cytosol)
   Genes: WP_052117659.1

4. FASm280
   3 H+ + (S)-Methylmalonyl-CoA + 2 NADPH + Tri-methyl hexacosanoate -> CO2 + CoA + H2O + 2 NADP+ + Tetra-methyl octacosanoate  (cytosol)
   Genes: WP_052117659.1

5. PDIMAS
   2 H+ + 2 Tetra-methyl octacosanoate + Phthiocerol A -> 2 H2O + Phthiocerol dimycocerosate A (Mtb)  (cytosol)
   Genes: WP_035887557.1

6. ARACHTA
   Acyl carrier protein + Arachidyl coenzyme A <-> CoA + Eicosanoyl-ACP (n-C20:0)  (cytosol)

7. PREPTHS
   14 H+ + 2 Malonyl-CoA + 2 (S)-Methylmalonyl-CoA + 10 NADPH + Eicosanoyl-ACP (n-C20:0) -> 2 CO2 + 4 CoA + 5 H2O + 10 NADP+ + Phthiocerol precursor bound ACP  (cytosol)
   Genes: WP_035891081.1 and WP_052117659.1

8. PREPHACPH
   H2O + Phthiocerol precursor bound ACP -> Acyl carrier protein + H+ + Phthiocerol precursor  (cytosol)

9. PHTHDLS
   H+ + Phthiocerol precursor -> CO2 + Phthiodolone  (cytosol)

10. PHTHS
   S-Adenosyl-L-methionine + NADPH + Phthiodolone -> S-Adenosyl-L-homocysteine + NADP+ + Phthiocerol A  (cytosol)

Genes: WP_052117659.1, WP_035887557.1, WP_035891081.1